Pyruvate metabolism - Mycolicibacterium aurum
KEGG pathway mauu00620
Organism: Mycolicibacterium aurum (Prokaryotes > Bacteria > Actinomycetota > Mycolicibacterium)
Derived from the reference map by orthology, which does not show that the pathway is active here.
Class: Metabolism > Carbohydrate metabolism

Pyruvate oxidation, pyruvate => acetyl-CoA (module M00307, complete in this genome)
1) Pyruvate + Thiamin diphosphate => 2-(alpha-Hydroxyethyl)thiamine diphosphate. Pyruvate + Thiamin diphosphate <=> 2-(alpha-Hydroxyethyl)thiamine diphosphate + CO2 (R00014, EC 1.2.4.1). Catalysed by pyruvate dehydrogenase E1 component: aceE (NCTC10437_03509).
2) 2-(alpha-Hydroxyethyl)thiamine diphosphate + Enzyme N6-(lipoyl)lysine <=> [Dihydrolipoyllysine-residue acetyltransferase] S-acetyldihydrolipoyllysine + Thiamin diphosphate (R03270, EC 1.2.4.1). Catalysed by pyruvate dehydrogenase E1 component: aceE.
3) [Dihydrolipoyllysine-residue acetyltransferase] S-acetyldihydrolipoyllysine <=> Acetyl-CoA + Enzyme N6-(dihydrolipoyl)lysine. Acetyl-CoA + Enzyme N6-(dihydrolipoyl)lysine <=> CoA + [Dihydrolipoyllysine-residue acetyltransferase] S-acetyldihydrolipoyllysine (R02569, EC 2.3.1.12). Catalysed by pyruvate dehydrogenase E2 component (dihydrolipoyllysine-residue acetyltransferase): dlaT (NCTC10437_03465), pdhC (NCTC10437_04795).
- Alternative to steps 1-3: Pyruvate => Acetyl-CoA. Pyruvate + CoA + NAD+ <=> Acetyl-CoA + CO2 + NADH + H+ (R00209, EC 1.2.1.104). Catalysed by pyruvate dehydrogenase E1 component: aceE; dihydrolipoyl dehydrogenase: lpd (NCTC10437_00653); pyruvate dehydrogenase E2 component (dihydrolipoyllysine-residue acetyltransferase): dlaT, pdhC. Alternatively: 2 Reduced ferredoxin + Acetyl-CoA + CO2 + 2 H+ <=> 2 Oxidized ferredoxin + Pyruvate + CoA (R01196, EC 1.2.7.11). Catalysed by 2-oxoglutarate/2-oxoacid ferredoxin oxidoreductase subunit alpha: NCTC10437_03746; 2-oxoglutarate/2-oxoacid ferredoxin oxidoreductase subunit beta: NCTC10437_03745.
4) Enzyme N6-(dihydrolipoyl)lysine <=> Enzyme N6-(lipoyl)lysine. Enzyme N6-(dihydrolipoyl)lysine + NAD+ <=> Enzyme N6-(lipoyl)lysine + NADH + H+ (R07618, EC 1.8.1.4). Catalysed by dihydrolipoyl dehydrogenase: lpd.

Phosphate acetyltransferase-acetate kinase pathway, acetyl-CoA => acetate (module M00579, complete in this genome)
1) Acetyl-CoA <=> Acetyl phosphate. Acetyl-CoA + Orthophosphate <=> CoA + Acetyl phosphate (R00230, EC 2.3.1.8). Catalysed by phosphate acetyltransferase: pta (NCTC10437_00537).
2) Acetyl phosphate <=> Acetate. ATP + Acetate <=> ADP + Acetyl phosphate (R00315, EC 2.7.2.1). Catalysed by acetate kinase: ackA (NCTC10437_00538).

CAM (Crassulacean acid metabolism), dark (module M00168, complete in this genome)
1) Phosphoenolpyruvate + CO2 => Oxaloacetate. Orthophosphate + Oxaloacetate <=> H2O + Phosphoenolpyruvate + CO2 (R00345, EC 4.1.1.31). Catalysed by phosphoenolpyruvate carboxylase: ppc (NCTC10437_02544).
2) Oxaloacetate <=> (S)-Malate. (S)-Malate + NAD+ <=> Oxaloacetate + NADH + H+ (R00342, EC 1.1.1.37). Catalysed by malate dehydrogenase: mdh_1 (NCTC10437_02963).

Further reactions
- Pyruvate <=> Phosphoenolpyruvate. ATP + Pyruvate + H2O <=> AMP + Phosphoenolpyruvate + Orthophosphate (R00199, EC 2.7.9.2). Catalysed by pyruvate, water dikinase: ppsA_3 (NCTC10437_03577).
- Phosphoenolpyruvate => Pyruvate. ATP + Pyruvate <=> ADP + Phosphoenolpyruvate (R00200, EC 2.7.1.40). Catalysed by pyruvate kinase: pyk (NCTC10437_02671).
- Acetyl phosphate => Acetate. Acetyl phosphate + H2O <=> Acetate + Orthophosphate (R00317, EC 3.6.1.7). Catalysed by acylphosphatase: acyP (NCTC10437_02019).
- Acetate <=> Acetyl-CoA. ATP + Acetate + CoA <=> ADP + Acetyl-CoA + Orthophosphate (R00229, EC 6.2.1.13). Catalysed by acetate---CoA ligase (ADP-forming): NCTC10437_00565.
- Acetate <=> Acetyl adenylate. ATP + Acetate <=> Diphosphate + Acetyl adenylate (R00316, EC 6.2.1.1). Catalysed by acetyl-CoA synthetase: acsA_1 (NCTC10437_01277), acs_2 (NCTC10437_05185).
- Acetyl adenylate <=> Acetyl-CoA. Acetyl adenylate + CoA <=> AMP + Acetyl-CoA (R00236, EC 6.2.1.1). Catalysed by acetyl-CoA synthetase: acsA_1, acs_2.
- Acetyl-CoA => Acetoacetyl-CoA. 2 Acetyl-CoA <=> CoA + Acetoacetyl-CoA (R00238, EC 2.3.1.16, 2.3.1.9). Catalysed by acetyl-CoA C-acetyltransferase: fadI (NCTC10437_00264), NCTC10437_01526, NCTC10437_01624, thlA (NCTC10437_01823), phbA (NCTC10437_01832), NCTC10437_02965, NCTC10437_03890, NCTC10437_04049, paaJ (NCTC10437_04403), NCTC10437_04582, NCTC10437_04657, fadA_4 (NCTC10437_04792), NCTC10437_04986.
- Acetyl-CoA => (S)-Malate. (S)-Malate + CoA <=> Acetyl-CoA + H2O + Glyoxylate (R00472, EC 2.3.3.9). Catalysed by malate synthase: glcB (NCTC10437_02995).
- (S)-Malate <=> Pyruvate. (S)-Malate + NAD+ <=> Pyruvate + CO2 + NADH + H+ (R00214, EC 1.1.1.38). Catalysed by malate dehydrogenase (oxaloacetate-decarboxylating): maeB (NCTC10437_04210).
- Pyruvate => Oxaloacetate. ATP + Pyruvate + HCO3- <=> ADP + Orthophosphate + Oxaloacetate (R00344, EC 6.4.1.1). Catalysed by pyruvate carboxylase: cfiB (NCTC10437_02011).
- Pyruvate => Acetate. Pyruvate + Ubiquinone + H2O <=> Acetate + Ubiquinol + CO2 (R03145, EC 1.2.5.1). Catalysed by pyruvate dehydrogenase (quinone): poxB (NCTC10437_01883).
- Acetyl-CoA => Malonyl-CoA. ATP + Acetyl-CoA + HCO3- <=> ADP + Orthophosphate + Malonyl-CoA (R00742, EC 6.4.1.2). Catalysed by acetyl-CoA carboxylase biotin carboxyl carrier protein: NCTC10437_01486; acetyl-CoA/propionyl-CoA/long-chain acyl-CoA carboxylase, biotin carboxylase, biotin carboxyl carrier protein: accA1_1 (NCTC10437_01367); acetyl-CoA/propionyl-CoA carboxylase carboxyl transferase subunit: accD5_2 (NCTC10437_03515).
- Acetyl-CoA => alpha-Isopropylmalate. alpha-Isopropylmalate + CoA <=> Acetyl-CoA + 3-Methyl-2-oxobutanoic acid + H2O (R01213, EC 2.3.3.13). Catalysed by 2-isopropylmalate synthase: leuA (NCTC10437_05256).
- Phosphoenolpyruvate => Pyruvate. Nucleoside triphosphate + Pyruvate <=> NDP + Phosphoenolpyruvate (R02320, EC 2.7.1.40). Catalysed by pyruvate kinase: pyk.
- Oxaloacetate <=> Phosphoenolpyruvate. GTP + Oxaloacetate <=> GDP + Phosphoenolpyruvate + CO2 (R00431, EC 4.1.1.32). Catalysed by phosphoenolpyruvate carboxykinase (GTP): pckG (NCTC10437_00223).
- Oxaloacetate <=> Phosphoenolpyruvate. ITP + Oxaloacetate <=> IDP + Phosphoenolpyruvate + CO2 (R00726, EC 4.1.1.32). Catalysed by phosphoenolpyruvate carboxykinase (GTP): pckG.
- (S)-Malate <=> Fumarate. (S)-Malate <=> Fumarate + H2O (R01082, EC 4.2.1.2). Catalysed by fumarate hydratase, class II: fumC (NCTC10437_04376).
- (S)-Malate <=> Oxaloacetate. (S)-Malate + FAD <=> Oxaloacetate + FADH2 (R01257, EC 1.1.5.4). Catalysed by malate dehydrogenase (quinone): mqo (NCTC10437_02162).
- (S)-Lactate => Pyruvate. (S)-Lactate + 2 Ferricytochrome c <=> Pyruvate + 2 Ferrocytochrome c + 2 H+ (R00196, EC 1.1.2.3). Catalysed by L-lactate dehydrogenase (cytochrome): mdlB (NCTC10437_04934).
- (S)-Lactate => Acetate. (S)-Lactate + Oxygen <=> Acetate + CO2 + H2O (R00319, EC 1.13.12.4). Catalysed by lactate 2-monooxygenase: NCTC10437_02058.
- (S)-Lactate <=> Pyruvate. (S)-Lactate + NAD+ <=> Pyruvate + NADH + H+ (R00703, EC 1.1.1.27). Catalysed by L-lactate dehydrogenase: ldh2 (NCTC10437_00403).
- Ethanol <=> Acetaldehyde. Ethanol + NADP+ <=> Acetaldehyde + NADPH + H+ (R00746, EC 1.1.1.2). Catalysed by alcohol dehydrogenase (NADP+): adhC2 (NCTC10437_01920).
- Acetaldehyde <=> Acetyl-CoA. Acetaldehyde + CoA + NAD+ <=> Acetyl-CoA + NADH + H+ (R00228, EC 1.2.1.10). Catalysed by acetaldehyde dehydrogenase: mhpF (NCTC10437_01139), bphJ_1 (NCTC10437_02745), bphJ_2 (NCTC10437_05000).
- Acetaldehyde <=> Acetate. Acetaldehyde + NAD+ + H2O <=> Acetate + NADH + H+ (R00710, EC 1.2.1.3). Catalysed by aldehyde dehydrogenase (NAD+): calB_1 (NCTC10437_00103), NCTC10437_00246, NCTC10437_01849, gbsA_2 (NCTC10437_02083), NCTC10437_02728, NCTC10437_03893, NCTC10437_04670, betB_3 (NCTC10437_04807), NCTC10437_04917.
- Acetaldehyde <=> Acetate. Acetaldehyde + NADP+ + H2O <=> Acetate + NADPH + H+ (R00711, EC 1.2.1.-). Catalysed by aldehyde dehydrogenase: thcA (NCTC10437_01181).
- Ethanol <=> Acetaldehyde. Ethanol + NAD+ <=> Acetaldehyde + NADH + H+ (R00754, EC 1.1.1.1). Catalysed by alcohol dehydrogenase: adhT_2 (NCTC10437_00496); S-(hydroxymethyl)glutathione dehydrogenase / alcohol dehydrogenase: adhB (NCTC10437_01631), flhA_1 (NCTC10437_04924); alcohol dehydrogenase, propanol-preferring: adh_1 (NCTC10437_01182), adh_2 (NCTC10437_02971), adhT_3 (NCTC10437_03082).
- (R)-S-Lactoylglutathione => (R)-Lactate. (R)-S-Lactoylglutathione + H2O <=> Glutathione + (R)-Lactate (R01736, EC 3.1.2.6). Catalysed by hydroxyacylglutathione hydrolase: NCTC10437_02427, NCTC10437_05299.

Compounds on the reference map, across all species
Pyruvate; Acetyl-CoA; Acetate; Oxaloacetate; Succinate; Formate; Thiamin diphosphate; Phosphoenolpyruvate; Malonyl-CoA; Acetaldehyde; Fumarate; (S)-Malate; (S)-Lactate; Acetyl phosphate; (R)-Lactate; Acetoacetyl-CoA; (S)-Lactaldehyde; Ethanol; Methylglyoxal; (R)-Lactaldehyde; (R)-2-Hydroxybutane-1,2,4-tricarboxylate; (R)-2-Ethylmalate; alpha-Isopropylmalate; Acetylenedicarboxylate; (R)-S-Lactoylglutathione; 2-Hydroxyethylenedicarboxylate; 2-(alpha-Hydroxyethyl)thiamine diphosphate; Acetyl adenylate; 2-Propylmalate; Enzyme N6-(lipoyl)lysine; Enzyme N6-(dihydrolipoyl)lysine; [Dihydrolipoyllysine-residue acetyltransferase] S-acetyldihydrolipoyllysine

Modules complete in this genome
- Phosphate acetyltransferase-acetate kinase pathway, acetyl-CoA => acetate (M00579)
- CAM (Crassulacean acid metabolism), dark (M00168)
- Pyruvate oxidation, pyruvate => acetyl-CoA (M00307)

Related pathways
- Glycolysis / Gluconeogenesis; Citrate cycle (TCA cycle); Fatty acid biosynthesis; Alanine, aspartate and glutamate metabolism; Glycine, serine and threonine metabolism; Valine, leucine and isoleucine biosynthesis; Lysine biosynthesis; Glyoxylate and dicarboxylate metabolism; Propanoate metabolism; Butanoate metabolism; Nicotinate and nicotinamide metabolism; Biosynthesis of enediyne antibiotics
